# PH01000735G0110 targets

Organism: Phyllostachys heterocycla
Source: PlantRegMap
Method: promoter motif matches that lie in conserved elements or pass the FunTFBS conservation filter

Targets with a functional binding site (FunTFBS) (17):
PH01000036G1110, PH01000056G1680, PH01000212G0790, PH01000240G0650, PH01000362G0370, PH01000909G0340, PH01001094G0380, PH01001542G0390, PH01001587G0260, PH01001621G0360, PH01002220G0280, PH01002971G0130, PH01003373G0060, PH01003525G0030, PH01003538G0010, PH01004439G0140, PH01005352G0060

Targets with a motif in a conserved element (40):
PH01000556G0620 PH01001743G0120 PH01000723G0180 PH01005036G0050 PH01000272G0510 PH01000461G0050 PH01000300G0900 PH01000466G0010 PH01002724G0250 PH01000149G0850 PH01001024G0220 PH01004505G0160 PH01000274G0230 PH01000058G2010 PH01002722G0190 PH01000276G0880 PH01000091G0880 PH01000327G0270 PH01004638G0050 PH01002647G0160 PH01001575G0120 PH01002134G0230 PH01000968G0330 PH01000007G3570 PH01007581G0020
PH01005595G0040 PH01000255G1250 PH01000358G0250 PH01003243G0070 PH01003751G0100 PH01001874G0120 PH01002557G0220 PH01002127G0260 PH01005022G0010 PH01000256G0230 PH01000198G0970 PH01003057G0080 PH01001184G0320 PH01000478G0180 PH01000493G0150
